EMBL GEMs Marinomonas posidonica IVIA Po 181: Glyoxylate Metabolism
Organism: Marinomonas posidonica IVIA Po 181
3 reactions and 4 genes.
The model file names no subsystems; reactions are grouped by the subsystem or pathway that their identifiers have in BiGG, VMH, KEGG or MetaCyc, so a group may be only a fragment of its pathway.

1. Glycerate kinase (GLYCK), EC 2.7.1.31
   ATP + (R)-Glycerate → 3-Phospho-D-glycerate + ADP + H+  (cytosol)
   Genes: WP_013798021.1

2. Glycolate dehydrogenase (NAD) (GLYCLTDx), EC 1.1.1.79
   Glyoxylate + H+ + NADH → Glycolate + NAD+  (cytosol)
   Genes: WP_013795812.1 or WP_013796016.1 or WP_013797457.1

3. Glycolate dehydrogenase (NADP) (GLYCLTDy), EC 1.1.1.79
   Glyoxylate + H+ + NADPH → Glycolate + NADP+  (cytosol)
   Genes: WP_013795812.1 or WP_013796016.1 or WP_013797457.1